Organism: Digitaria exilis
Source: MapMan bin assignment (PLAZA 5.0)

Factor (3):
Dexi6A01G0006030 Dexi9A01G0015620 Dexi9B01G0012860

Factor (2):
Dexi4A01G0018690 Dexi4B01G0018350

Factor (3):
Dexi9B01G0046220, DexiUA01G0017880, Dexi9A01G0046950

Factor (2):
Dexi7A01G0017330 Dexi7B01G0017990

Factor (2):
Dexi3A01G0018720 Dexi3B01G0019170

Factor (2):
Dexi2A01G0000390 Dexi2B01G0000370

MapMan bin: Protein biosynthesis > ribosome biogenesis > small ribosomal subunit (SSU) > SSU processome > pre-40S ribosomal subunit nuclear assembly > UtpB module
Identifier: 17.1.3.2.1.3
Parent bin: Protein biosynthesis > ribosome biogenesis > small ribosomal subunit (SSU) > SSU processome > pre-40S ribosomal subunit nuclear assembly
Child terms with annotated genes: Protein biosynthesis > ribosome biogenesis > small ribosomal subunit (SSU) > SSU processome > pre-40S ribosomal subunit nuclear assembly > UtpB module > assembly factor (UTP18) (3); Protein biosynthesis > ribosome biogenesis > small ribosomal subunit (SSU) > SSU processome > pre-40S ribosomal subunit nuclear assembly > UtpB module > assembly factor (UTP21) (2); Protein biosynthesis > ribosome biogenesis > small ribosomal subunit (SSU) > SSU processome > pre-40S ribosomal subunit nuclear assembly > UtpB module > assembly factor (UTP12) (3); Protein biosynthesis > ribosome biogenesis > small ribosomal subunit (SSU) > SSU processome > pre-40S ribosomal subunit nuclear assembly > UtpB module > assembly factor (TOZ) (2); Protein biosynthesis > ribosome biogenesis > small ribosomal subunit (SSU) > SSU processome > pre-40S ribosomal subunit nuclear assembly > UtpB module > assembly factor (PWP2/UTP1) (2); Protein biosynthesis > ribosome biogenesis > small ribosomal subunit (SSU) > SSU processome > pre-40S ribosomal subunit nuclear assembly > UtpB module > assembly factor (UTP6) (2)
